Organism: Zoysia japonica ssp. nagirizaki
Source: MapMan bin assignment (PLAZA 5.0)

Large subunit (1):
Zjn_sc00021.1.g01460.1.sm.mkhc

Small subunit (2):
Zjn_sc00007.1.g07260.1.am.mkhc Zjn_sc00022.1.g03770.1.sm.mkhc

MapMan bin: Nucleotide metabolism > pyrimidines > de novo biosynthesis > carbamoyl phosphate synthetase heterodimer
Identifier: 6.2.1.1
Parent bin: Nucleotide metabolism > pyrimidines > de novo biosynthesis
Child terms with annotated genes: Nucleotide metabolism > pyrimidines > de novo biosynthesis > carbamoyl phosphate synthetase heterodimer > large subunit (1); Nucleotide metabolism > pyrimidines > de novo biosynthesis > carbamoyl phosphate synthetase heterodimer > small subunit (2)
